Organism: Anseongella ginsenosidimutans. Proteins placed by automatic annotation (unreviewed entries).

Sub-pathway: glutaryl-CoA from L-lysine
Step 6 of 6: dihydrolipoyllysine-residue succinyltransferase (EC 2.3.1.61). Genes: EDD80_106137 (A0A4R3KQ08)
  N(6)-[(R)-dihydrolipoyl]-L-lysyl-[protein] + succinyl-CoA = N(6)-[(R)-S(8)-succinyldihydrolipoyl]-L-lysyl-[protein] + CoA [RHEA:15213]

Pathway: L-lysine degradation via saccharopine pathway (amino-acid degradation) in Anseongella ginsenosidimutans.
